EMBL GEMs Saccharospirillum impatiens DSM 12546: Transport
Organism: Saccharospirillum impatiens DSM 12546
57 reactions and 69 genes.
The model file names no subsystems; reactions are grouped by the subsystem or pathway that their identifiers have in BiGG, VMH, KEGG or MetaCyc, so a group may be only a fragment of its pathway.

- H+ [extracellular space] + 2-Phosphoglycolate [extracellular space] ⇌ 2-Phosphoglycolate [cytosol] + H+ [cytosol]. 2 Phosphoglycolate transport inout via proton symport, no gene assigned.
- ATP [cytosol] + H2O [cytosol] + L-Alanine [extracellular space] → ADP [cytosol] + L-Alanine [cytosol] + H+ [cytosol] + Phosphate [cytosol]. L-alanine transport via ABC system, encoded by (WP_028671710.1 and WP_028671843.1 and WP_028672256.1 and WP_028672712.1 and WP_051207234.1) or (WP_028672215.1 and WP_028672711.1 and WP_028672714.1 and WP_051207234.1 and WP_084649529.1).
- ATP [cytosol] + H2O [cytosol] + L-Arabinose [extracellular space] → ADP [cytosol] + L-Arabinose [cytosol] + H+ [cytosol] + Phosphate [cytosol]. L-arabinose transport via ABC system (EC 3.6.3.17), encoded by WP_028671548.1.
- L-Arabinose [extracellular space] + H+ [extracellular space] ⇌ L-Arabinose [cytosol] + H+ [cytosol]. L-arabinose transport via proton symport, encoded by WP_037338941.1.
- L-Asparagine [extracellular space] + H+ [extracellular space] ⇌ L-Asparagine [cytosol] + H+ [cytosol]. L asparagine reversible transport via proton symport, no gene assigned.
- Citrate [extracellular space] + H+ [extracellular space] + Nickel [extracellular space] → Citrate [cytosol] + H+ [cytosol] + Nickel [cytosol]. Citrate transport in via Ni complex, no gene assigned.
- ATP [cytosol] + Cu2+ [cytosol] + H2O [cytosol] → ADP [cytosol] + H+ [cytosol] + Phosphate [cytosol] + Cu2+ [extracellular space]. Copper export via ATPase (EC 3.6.3.4), encoded by WP_028671970.1 or WP_037339320.1.
- H+ [extracellular space] + Diacetyl [cytosol] → H+ [cytosol] + Diacetyl [extracellular space]. Diacetyl transport out via proton antiport, no gene assigned.
- H+ [extracellular space] + Dextrin [extracellular space] → H+ [cytosol] + Dextrin [cytosol]. Dextrin transport in via proton symport, no gene assigned.
- 1-deoxy-D-xylulose [extracellular space] ⇌ 1-deoxy-D-xylulose [periplasm]. 1-deoxy-d-xyluose transport, no gene assigned.
- Phosphoenolpyruvate [cytosol] + D-Fructose [extracellular space] → D-Fructose 1-phosphate [cytosol] + Pyruvate [cytosol]. D-fructose transport via PEP:Pyr PTS, encoded by WP_028669371.1.
- D-Galactose [extracellular space] + H+ [extracellular space] → D-Galactose [cytosol] + H+ [cytosol]. D galactose transport in via proton symport, encoded by WP_028669268.1.
- ATP [cytosol] + H2O [cytosol] + D-Glucose [extracellular space] → ADP [cytosol] + D-Glucose [cytosol] + H+ [cytosol] + Phosphate [cytosol]. D-glucose transport via ABC system (EC 3.6.3.17), encoded by WP_028670909.1 and WP_028671262.1 and WP_084649373.1.
- ATP [cytosol] + H2O [cytosol] + L-Glutamate [extracellular space] → ADP [cytosol] + L-Glutamate [cytosol] + H+ [cytosol] + Phosphate [cytosol]. L-glutamate transport via ABC system (EC 3.6.3.21), encoded by WP_028669549.1 and WP_028669550.1.
- ATP [cytosol] + H2O [cytosol] + Beta-1,3/1,4-glucan (Barley, n=6, Glc beta1->3,4 Glc) [extracellular space] → ADP [cytosol] + H+ [cytosol] + Phosphate [cytosol] + Beta-1,3/1,4-glucan (Barley, n=6, Glc beta1->3,4 Glc) [cytosol]. Glucan transport via ATP transporter, no gene assigned.
- ATP [cytosol] + H2O [cytosol] + Beta-1,3/1,4-glucan (Barley, n=4, Glc beta1->3,4 Glc) [extracellular space] → ADP [cytosol] + H+ [cytosol] + Phosphate [cytosol] + Beta-1,3/1,4-glucan (Barley, n=4, Glc beta1->3,4 Glc) [cytosol]. Glucan transport via ATP transporter, no gene assigned.
- ATP [cytosol] + H2O [cytosol] + Glycine [periplasm] → ADP [cytosol] + Glycine [cytosol] + H+ [cytosol] + Phosphate [cytosol]. Glycine transport via ABC system, encoded by (WP_028671085.1 and WP_028671086.1 and WP_028671087.1 and WP_084649352.1) or (WP_028669694.1 and WP_028669695.1 and WP_028669696.1 and WP_028669699.1 and WP_051207234.1).
- Glycine betaine [extracellular space] + H+ [extracellular space] ⇌ Glycine betaine [cytosol] + H+ [cytosol]. Glycine betaine transport via proton symport, reversible, encoded by WP_028672646.1.
- ATP [cytosol] + H2O [cytosol] + Glycerol 3-phosphate [extracellular space] → ADP [cytosol] + Glycerol 3-phosphate [cytosol] + H+ [cytosol] + Phosphate [cytosol]. Sn-Glycerol 3-phosphate transport via ABC system (EC 3.6.3.20), encoded by WP_028670906.1 and WP_028670907.1 and WP_028670908.1 and WP_028670909.1.
- H+ [periplasm] + Hexadecanoate (n-C16:0) [periplasm] → H+ [cytosol] + Hexadecanoate (n-C16:0) [cytosol]. Hexadecanoate transport via proton symport, encoded by WP_028669949.1.
- H+ [extracellular space] + L-Histidine [extracellular space] ⇌ H+ [cytosol] + L-Histidine [cytosol]. L histidine reversible transport via proton symport, encoded by WP_028671972.1.
- ATP [cytosol] + H2O [cytosol] + L-Isoleucine [extracellular space] → ADP [cytosol] + H+ [cytosol] + L-Isoleucine [cytosol] + Phosphate [cytosol]. L-isoleucine transport via ABC system, encoded by (WP_028671710.1 and WP_028671843.1 and WP_028672256.1 and WP_028672712.1 and WP_051207234.1) or (WP_028672215.1 and WP_028672711.1 and WP_028672714.1 and WP_051207234.1 and WP_084649529.1).
- Potassium [extracellular space] → Potassium [cytosol]. Potassium transport via uniport (facilitated diffusion), encoded by WP_028669527.1.
- Phosphoenolpyruvate [cytosol] + Lactose [extracellular space] → Pyruvate [cytosol] + Lactose-6-phosphate [cytosol]. Lactose transport via PEP:Pyr PTS, no gene assigned.
- ATP [cytosol] + H2O [cytosol] + L-Leucine [extracellular space] → ADP [cytosol] + H+ [cytosol] + L-Leucine [cytosol] + Phosphate [cytosol]. L-leucine transport via ABC system, encoded by (WP_028671710.1 and WP_028671843.1 and WP_028672256.1 and WP_028672712.1 and WP_051207234.1) or (WP_028672215.1 and WP_028672711.1 and WP_028672714.1 and WP_051207234.1 and WP_084649529.1).
- ATP [cytosol] + H2O [cytosol] + Laminaribiose [extracellular space] → ADP [cytosol] + H+ [cytosol] + Phosphate [cytosol] + Laminaribiose [cytosol]. Laminoribiose transport via ABC-transporter, no gene assigned.
- L-Lysine [cytosol] + H+ [extracellular space] → H+ [cytosol] + L-Lysine [extracellular space]. L lysine transport out via proton antiport reversible, encoded by WP_028669154.1.
- L-Lactate [cytosol] + Sodium [cytosol] + 2 H+ [extracellular space] + L-Malate [extracellular space] → 2 H+ [cytosol] + L-Malate [cytosol] + L-Lactate [extracellular space] + Sodium [extracellular space]. Malate HNa lactate antiporter, encoded by WP_028670980.1.
- ATP [cytosol] + H2O [cytosol] + Maltose [extracellular space] → ADP [cytosol] + H+ [cytosol] + Maltose [cytosol] + Phosphate [cytosol]. Maltose transport via ABC system (EC 3.6.3.19), encoded by (WP_028670211.1 and WP_051207037.1 and WP_084649253.1) or (WP_028670909.1 and WP_028671262.1 and WP_084649373.1).
- ATP [cytosol] + H2O [cytosol] + Maltoheptaose [extracellular space] → ADP [cytosol] + H+ [cytosol] + Maltoheptaose [cytosol] + Phosphate [cytosol]. MALTHPabc, encoded by WP_028670909.1 and WP_028671262.1 and WP_084649373.1.
- ATP [cytosol] + H2O [cytosol] + Mannotetraose [extracellular space] → ADP [cytosol] + H+ [cytosol] + Phosphate [cytosol] + Mannotetraose [cytosol]. Mannotetraose transport via ABC transporter, no gene assigned.
- Magnesium [extracellular space] → Magnesium [cytosol]. Magnesium transport in/out via permease (no H+), encoded by WP_037337517.1 or WP_084649355.1.
- ATP [cytosol] + H2O [cytosol] + Mn2+ [extracellular space] → ADP [cytosol] + H+ [cytosol] + Mn2+ [cytosol] + Phosphate [cytosol]. Manganese transport via ABC system (EC 3.6.3.35), no gene assigned.
- 4 H+ [cytosol] + Sodium [cytosol] + NADH [cytosol] + Ubiquinone-8 [cytosol] → NAD+ [cytosol] + Ubiquinol-8 [cytosol] + 3 H+ [periplasm] + Sodium [periplasm]. NADH: quinone oxidoreductas, NQR-type, encoded by WP_028670007.1 and WP_028670008.1 and WP_028670009.1 and WP_028670010.1 and WP_028670011.1 and WP_028670012.1.
- H+ [periplasm] + Ammonium [periplasm] → H+ [cytosol] + Ammonium [cytosol]. Ammonia ireversible transport (periplasm), encoded by WP_028670787.1.
- H+ [periplasm] + Octadecanoate (n-C18:0) [periplasm] → H+ [cytosol] + Octadecanoate (n-C18:0) [cytosol]. Octadecanoate transport via proton symport, encoded by WP_051207395.1.
- H+ [periplasm] + Octadecenoate (n-C18:1) [periplasm] → H+ [cytosol] + Octadecenoate (n-C18:1) [cytosol]. Octadecenoate transport via proton symport, encoded by WP_051207395.1.
- ATP [cytosol] + H2O [cytosol] + Phosphate [extracellular space] → ADP [cytosol] + H+ [cytosol] + 2 Phosphate [cytosol]. Phosphate transport via ABC system (EC 3.6.3.27), encoded by WP_028671821.1.
- 3 Sodium [extracellular space] + Phosphate [extracellular space] → 3 Sodium [cytosol] + Phosphate [cytosol]. Phosphate transport in/out via three Na+ symporter, encoded by WP_028670912.1.
- ATP [cytosol] + H2O [cytosol] + Putrescine [extracellular space] → ADP [cytosol] + H+ [cytosol] + Phosphate [cytosol] + Putrescine [cytosol]. Putrescine transport via ABC system (EC 3.6.3.31), encoded by WP_028669202.1 and WP_028671312.1 and WP_028671313.1 and WP_028671315.1.
- Putrescine [cytosol] + Agmatine [periplasm] ⇌ Agmatine [cytosol] + Putrescine [periplasm]. Agmatine/putrescine antiporter (periplasm), no gene assigned.
- H+ [extracellular space] + Raffinose [extracellular space] → H+ [cytosol] + Raffinose [cytosol]. Raffinose transport in via proton symport, no gene assigned.
- ATP [cytosol] + H2O [cytosol] + D-Ribose [extracellular space] → ADP [cytosol] + H+ [cytosol] + Phosphate [cytosol] + D-Ribose [cytosol]. D-ribose transport via ABC system (EC 3.6.3.17), encoded by WP_028670909.1 and WP_028671262.1 and WP_084649373.1.
- 3 H+ [cytosol] + NAD+ [cytosol] + Ferredoxin (reduced form 4:2) [cytosol] → NADH [cytosol] + 2 H+ [extracellular space] + Ferredoxin (oxidized form 4:2) [cytosol]. Ferredoxin:NAD oxidoreductase ( 2 protons traslocation), encoded by WP_028672671.1 and WP_028672673.1 and WP_028672674.1 and WP_028672675.1 and WP_028672676.1 and WP_084649525.1.
- ATP [cytosol] + H2O [cytosol] + L-Serine [periplasm] → ADP [cytosol] + H+ [cytosol] + Phosphate [cytosol] + L-Serine [cytosol]. L-serine transport via ABC system (periplasm), encoded by WP_028669694.1 and WP_028669695.1 and WP_028669696.1 and WP_028669699.1 and WP_051207234.1.
- H+ [extracellular space] + Sulfate [extracellular space] → H+ [cytosol] + Sulfate [cytosol]. Sulfate transport in via proton symport, encoded by WP_028670404.1 or WP_028670419.1.
- Sulfur [extracellular space] ⇌ Sulfur [cytosol]. Sulfur diffusion, spontaneous (no gene).
- Phosphoenolpyruvate [cytosol] + Sucrose [extracellular space] → Pyruvate [cytosol] + Sucrose 6-phosphate [cytosol]. Sucrose transport via PEP:Pyr PTS, no gene assigned.
- ATP [cytosol] + H2O [cytosol] + Sucrose [periplasm] → ADP [cytosol] + H+ [cytosol] + Phosphate [cytosol] + Sucrose [cytosol]. Sucrose ABC transporter (periplasm), encoded by WP_028670384.1 and WP_028671073.1 and WP_028671074.1 and WP_028671075.1.
- ATP [cytosol] + H2O [cytosol] + Sulfate [extracellular space] → ADP [cytosol] + H+ [cytosol] + Phosphate [cytosol] + Sulfate [cytosol]. Sulfate transport via ABC system (EC 3.6.3.25), encoded by WP_028670413.1.
- ATP [cytosol] + H2O [cytosol] + Trehalose [extracellular space] → ADP [cytosol] + H+ [cytosol] + Phosphate [cytosol] + Trehalose [cytosol]. Trehalose  transport via ABC system, encoded by WP_028670909.1 and WP_028671262.1 and WP_084649373.1.
- Phosphoenolpyruvate [cytosol] + Trehalose [extracellular space] → Pyruvate [cytosol] + Alpha,alpha'-Trehalose 6-phosphate [cytosol]. Trehalose transport via PEP:Pyr PTS (EC 2.7.1.69), no gene assigned.
- ATP [cytosol] + H2O [cytosol] + Thiosulfate [extracellular space] → ADP [cytosol] + H+ [cytosol] + Phosphate [cytosol] + Thiosulfate [cytosol]. Thiosulfate transport via ABC system (EC 3.6.3.25), encoded by WP_028670413.1.
- ATP [cytosol] + H2O [cytosol] + L-Valine [extracellular space] → ADP [cytosol] + H+ [cytosol] + Phosphate [cytosol] + L-Valine [cytosol]. L-valine transport via ABC system, encoded by (WP_028671710.1 and WP_028671843.1 and WP_028672256.1 and WP_028672712.1 and WP_051207234.1) or (WP_028672215.1 and WP_028672711.1 and WP_028672714.1 and WP_051207234.1 and WP_084649529.1).
- ATP [cytosol] + H2O [cytosol] + Xylotriose [extracellular space] → ADP [cytosol] + H+ [cytosol] + Phosphate [cytosol] + Xylotriose [cytosol]. Xylotriose ABC transport, no gene assigned.
- ATP [cytosol] + H2O [cytosol] + D-Xylose [extracellular space] → ADP [cytosol] + H+ [cytosol] + Phosphate [cytosol] + D-Xylose [cytosol]. D-xylose transport via ABC system, encoded by WP_028670909.1 and WP_028671262.1 and WP_084649373.1.
- ATP [cytosol] + H2O [cytosol] + Xylobiose [extracellular space] → ADP [cytosol] + H+ [cytosol] + Phosphate [cytosol] + Xylobiose [cytosol]. Xylobiose ABC transport, no gene assigned.